Valine, leucine and isoleucine degradation in Drosophila ananassae
Subsystem of Path2Models BMID000000140618, a genome-scale metabolic model of Drosophila ananassae. It holds 35 reactions and 31 genes.
The model assigns no subsystems; reactions are grouped by the KEGG pathway of their KEGG reaction, so a group may be only a fragment of its pathway. Arrows are two-way because the pipeline did not curate directions.

- acetoacetate + succinyl-CoA(5-) <=> acetoacetyl-CoA(4-) + succinate(2-) in the intracellular. succinyl-CoA:acetoacetate CoA-transferase (EC 2.8.3.5), encoded by SCOT [Dana_GF24850]. KEGG R00410.
- CoA + acetoacetyl-CoA(4-) <=> 2 acetyl-CoA(4-) in the intracellular. Acetyl-CoA:acetyl-CoA C-acetyltransferase (EC 2.3.1.16, 2.3.1.9), encoded by Acat1 [Dana_GF21242] or Acat2 [Dana_GF24451]. KEGG R00238.
- H(+) + CoA + (3S)-3-hydroxy-3-methylglutaryl-CoA(5-) <=> acetoacetyl-CoA(4-) + H2O + acetyl-CoA(4-) in the intracellular. acetyl-CoA:acetoacetyl-CoA C-acetyltransferase (thioester-hydrolysing, carboxymethyl-forming) (EC 2.3.3.10, 4.1.3.5), encoded by LOC6496431 [Dana_GF13593]. KEGG R01978.
- acetoacetate + acetyl-CoA(4-) <=> (3S)-3-hydroxy-3-methylglutaryl-CoA(5-) in the intracellular. (S)-3-hydroxy-3-methylglutaryl-CoA acetoacetate-lyase (acetyl-CoA-forming) (EC 4.1.3.4), encoded by LOC6498246 [Dana_GF15438]. KEGG R01360.
- H2O + 3-methylglutaconyl-CoA <=> (3S)-3-hydroxy-3-methylglutaryl-CoA(5-) in the intracellular. (S)-3-Hydroxy-3-methylglutaryl-CoA hydro-lyase (trans-3-methylglutaconyl-CoA-forming) (EC 4.2.1.18), encoded by LOC6494329 [Dana_GF11465]. KEGG R02085.
- CoA + 2-methylacetoacetyl-CoA(4-) <=> acetyl-CoA(4-) + propionyl-CoA(4-) in the intracellular. acetyl-CoA:propanoyl-CoA 2-C-acetyltransferase (EC 2.3.1.16, 2.3.1.9), encoded by Mtpbeta [Dana_GF12060] or yip2 [Dana_GF15724]. KEGG R00927.
- CoA + NAD(+) + (S)-methylmalonate semialdehyde <=> NADH(2-) + CO(2) + propionyl-CoA(4-) in the intracellular. (S)-Methylmalonate semialdehyde:NAD+ oxidoreductase (CoA-propanoylating) (EC 1.2.1.27), encoded by LOC6503500 [Dana_GF20808]. KEGG R00935.
- 2 H(+) + (S)-3-methyl-2-oxovalerate + Thiamine diphosphate <=> CO(2) + 2-Methyl-1-hydroxybutyl-TPP in the intracellular. R07603 (EC 1.2.4.4), encoded by BckdhA [Dana_GF18476]. KEGG R07603.
- H(+) + [Dihydrolipoyllysine-residue (2-methylpropanoyl)transferase] S-(2-methylbutanoyl)dihydrolipoyllysine + Thiamine diphosphate <=> 2-Methyl-1-hydroxybutyl-TPP + Enzyme N6-(lipoyl)lysine in the intracellular. R07604 (EC 1.2.4.4), encoded by BckdhA [Dana_GF18476]. KEGG R07604.
- H(+) + NADH(2-) + Enzyme N6-(lipoyl)lysine <=> dihydrolipoylprotein + NAD(+) in the intracellular. enzyme N6-(dihydrolipoyl)lysine:NAD+ oxidoreductase (EC 1.8.1.4), encoded by LOC6507206 [Dana_GF24574] or LOC6493293 [Dana_GF10423] or LOC6499648 [Dana_GF16855] or Nc73EF [Dana_GF23946]. KEGG R07618.
- dihydrolipoylprotein + 2-methylbutanoyl-CoA <=> CoA + [Dihydrolipoyllysine-residue (2-methylpropanoyl)transferase] S-(2-methylbutanoyl)dihydrolipoyllysine in the intracellular. (S)-2-methylbutanoyl-CoA:enzyme N6-(dihydrolipoyl)lysine S-(2-methylbutanoyl)transferase (EC 2.3.1.168), encoded by Dbct [Dana_GF21220]. KEGG R03174.
- dihydrolipoylprotein + isobutyryl-CoA <=> CoA + [Dihydrolipoyllysine-residue (2-methylpropanoyl)transferase] S-(2-methylpropanoyl)dihydrolipoyllysine in the intracellular. 2-methylpropanoyl-CoA:enzyme N6-(dihydrolipoyl)lysine S-(2-methylpropanoyl)transferase (EC 2.3.1.168), encoded by Dbct [Dana_GF21220]. KEGG R02662.
- H(+) + [Dihydrolipoyllysine-residue (2-methylpropanoyl)transferase] S-(2-methylpropanoyl)dihydrolipoyllysine + Thiamine diphosphate <=> 2-Methyl-1-hydroxypropyl-TPP + Enzyme N6-(lipoyl)lysine in the intracellular. R07600 (EC 1.2.4.4), encoded by BckdhA [Dana_GF18476]. KEGG R07600.
- 2 H(+) + 3-methyl-2-oxobutanoate + Thiamine diphosphate <=> CO(2) + 2-Methyl-1-hydroxypropyl-TPP in the intracellular. R07599 (EC 1.2.4.4), encoded by BckdhA [Dana_GF18476]. KEGG R07599.
- 2 H(+) + 4-methyl-2-oxopentanoate + Thiamine diphosphate <=> CO(2) + 3-Methyl-1-hydroxybutyl-TPP in the intracellular. R07601 (EC 1.2.4.4), encoded by BckdhA [Dana_GF18476]. KEGG R07601.
- H(+) + [Dihydrolipoyllysine-residue (2-methylpropanoyl)transferase] S-(3-methylbutanoyl)dihydrolipoyllysine + Thiamine diphosphate <=> 3-Methyl-1-hydroxybutyl-TPP + Enzyme N6-(lipoyl)lysine in the intracellular. R07602 (EC 1.2.4.4), encoded by BckdhA [Dana_GF18476]. KEGG R07602.
- dihydrolipoylprotein + isovaleryl-CoA <=> CoA + [Dihydrolipoyllysine-residue (2-methylpropanoyl)transferase] S-(3-methylbutanoyl)dihydrolipoyllysine in the intracellular. 3-methylbutanoyl-CoA:enzyme N6-(dihydrolipoyl)lysine S-(3-methylbutanoyl)transferase (EC 2.3.1.168), encoded by Dbct [Dana_GF21220]. KEGG R04097.
- H2O + NAD(+) + (S)-methylmalonate semialdehyde <=> 2 H(+) + NADH(2-) + methylmalonate(2-) in the intracellular. (S)-Methylmalonate semialdehyde:NAD+ oxidoreductase (EC 1.2.1.3), encoded by Aldh7A1 [Dana_GF10773] or Aldh [Dana_GF22728] or LOC6505615 [Dana_GF22966]. KEGG R03869.
- H(+) + NADH(2-) + 2-methylacetoacetyl-CoA(4-) <=> (2S,3S)-3-hydroxy-2-methylbutanoyl-CoA(4-) + NAD(+) in the intracellular. (2S,3S)-3-hydroxy-2-methylbutanoyl-CoA:NAD+ oxidoreductase (EC 1.1.1.178, 1.1.1.35), encoded by scu [Dana_GF19368]. KEGG R04203.
- H2O + 2-methylbut-2-enoyl-CoA <=> (2S,3S)-3-hydroxy-2-methylbutanoyl-CoA(4-) in the intracellular. (2S,3S)-3-Hydroxy-2-methylbutanoyl-CoA hydro-liase (EC 4.2.1.17), encoded by Echs1 [Dana_GF11161] or Mtpalpha [Dana_GF21951]. KEGG R04204.
- 3-hydroxy-2-isobutyrate + NAD(+) <=> H(+) + NADH(2-) + (S)-methylmalonate semialdehyde in the intracellular. 3-Hydroxy-2-methylpropanoate:NAD+ oxidoreductase (EC 1.1.1.31, 1.1.1.35), encoded by Dana_GF13754. KEGG R05066.
- 2-oxoglutarate + (S)-3-aminoisobutyric acid zwitterion <=> L-glutamate + (S)-methylmalonate semialdehyde in the intracellular. L-3-amino-isobutanoate:2-oxoglutarate aminotransferase (EC 2.6.1.22), encoded by LOC6493698 [Dana_GF10831]. KEGG R04188.
- 3-methyl-2-oxobutanoate + L-glutamate <=> L-valine zwitterion + 2-oxoglutarate in the intracellular. L-Valine:2-oxoglutarate aminotransferase (EC 2.6.1.42, 2.6.1.6), encoded by Bcat [Dana_GF19410]. KEGG R01214.
- 2-oxoglutarate + L-isoleucine zwitterion <=> (S)-3-methyl-2-oxovalerate + L-glutamate in the intracellular. L-Isoleucine:2-oxoglutarate aminotransferase (EC 2.6.1.42, 2.6.1.67), encoded by Bcat [Dana_GF19410]. KEGG R02199.
- H2O + L-isoleucine zwitterion + dioxygen <=> NH4(+) + hydrogen peroxide + (S)-3-methyl-2-oxovalerate in the intracellular. L-Isoleucine:oxygen oxidoreductase (deaminating) (EC 1.4.3.2), encoded by Bcat [Dana_GF19410]. KEGG R02197.
- H(+) + NADH(2-) + NH4(+) + 4-methyl-2-oxopentanoate <=> L-leucine zwitterion + H2O + NAD(+) in the intracellular. L-leucine:NAD+ oxidoreductase (deaminating) (EC 1.4.1.9), encoded by Bcat [Dana_GF19410]. KEGG R01088.
- 4-methyl-2-oxopentanoate + L-glutamate <=> L-leucine zwitterion + 2-oxoglutarate in the intracellular. L-Leucine:2-oxoglutarate aminotransferase (EC 2.6.1.42, 2.6.1.6, 2.6.1.67), encoded by Bcat [Dana_GF19410]. KEGG R01090.
- H(+) + NADH(2-) + NH4(+) + 3-methyl-2-oxobutanoate <=> L-valine zwitterion + H2O + NAD(+) in the intracellular. L-Valine:NAD+ oxidoreductase(deaminating) (EC 1.4.1.23, 1.4.1.9), encoded by Bcat [Dana_GF19410]. KEGG R01434.
- H(+) + ADP + phosphate + 3-methylglutaconyl-CoA <=> ATP + 3-methylbut-2-enoyl-CoA + bicarbonate in the intracellular. 3-Methylcrotonoyl-CoA:carbon-dioxide ligase (ADP-forming) (EC 6.4.1.4), encoded by Mccc2 [Dana_GF11069] or Mccc1 [Dana_GF23246]. KEGG R04138.
- H2O + 3-methylbut-2-enoyl-CoA <=> 3-hydroxyisovaleryl-CoA in the intracellular. 3-Hydroxyisopentyl-CoA hydro-lyase (EC 4.2.1.17), encoded by Echs1 [Dana_GF11161] or Mtpalpha [Dana_GF21951]. KEGG R04137.
- H(+) + isovaleryl-CoA + FAD <=> H(+) + FADH2 + 3-methylbut-2-enoyl-CoA in the intracellular. 3-methylbutanoyl-CoA:(acceptor) 2,3-oxidoreductase (EC 1.3.8.4, 1.3.8.7, 1.3.99.10, 1.3.99.3), encoded by LOC6493032 [Dana_GF10158] or Mcad [Dana_GF10656]. KEGG R04095.
- AH2 + methacrylyl-CoA <=> isobutyryl-CoA + an oxidized electron acceptor in the intracellular. 2-methylpropanoyl-CoA:(acceptor) 2,3-oxidoreductase (EC 1.3.8.1, 1.3.8.7, 1.3.99.-, 1.3.99.12), encoded by LOC6493668 [Dana_GF10801] or Mcad [Dana_GF10656] or Arc42 [Dana_GF17623]. KEGG R02661.
- AH2 + 2-methylbut-2-enoyl-CoA <=> 2-methylbutanoyl-CoA + an oxidized electron acceptor in the intracellular. (S)-2-methylbutanoyl-CoA:acceptor 2,3-oxidoreductase (EC 1.3.8.1, 1.3.8.7, 1.3.99.12, 1.3.99.2, 1.3.99.3), encoded by LOC6493668 [Dana_GF10801] or Mcad [Dana_GF10656] or Arc42 [Dana_GF17623]. KEGG R03172.
- H2O + methacrylyl-CoA <=> (S)-3-hydroxyisobutyryl-CoA in the intracellular. (S)-3-Hydroxyisobutyryl-CoA hydro-lyase (EC 4.2.1.17), encoded by Echs1 [Dana_GF11161] or Mtpalpha [Dana_GF21951]. KEGG R04224.
- H2O + (S)-3-hydroxyisobutyryl-CoA <=> H(+) + CoA + 3-hydroxy-2-isobutyrate in the intracellular. (S)-3-Hydroxyisobutyryl-CoA hydrolase (EC 3.1.2.4), encoded by Hibch [Dana_GF23000]. KEGG R05064.

Genes: LOC6507206, LOC6493293, LOC6499648, Nc73EF, Acat1, Acat2, LOC6496431, LOC6498246, SCOT, BckdhA, LOC6494329, Mccc2, Mccc1, Echs1, Mtpalpha, LOC6493032, Mcad, Bcat, Mtpbeta, yip2, LOC6493668, Arc42, Dbct, Aldh7A1, Aldh, LOC6505615, LOC6503500, LOC6493698, scu, Dana_GF13754, Hibch